MapMan bin: Phytohormone action > auxin > transport > auxin efflux transporter (PILS)
Species: Selaginella moellendorffii
Database: MapMan bin assignment (PLAZA 5.0)
Identifier: 11.2.4.2
Parent bin: Phytohormone action > auxin > transport

Genes assigned to this bin (5):
- SMO266G0105
- SMO239G0091
- SMO232G0044
- SMO353G0038
- SMO367G0864
